Selenocysteinyl-tRNA(Sec) biosynthesis in Streptomyces pristinaespiralis ATCC 25486

Class: Aminoacyl-tRNA biosynthesis. Proteins placed by automatic annotation (unreviewed entries).

Sub-pathway: L-seryl-tRNA(Sec) from L-serine and tRNA(Sec)
Step 1 of 1: serine--tRNA ligase (EC 6.1.1.11). Genes: serS (SSDG_00536, B5H5V7)
  tRNA(Ser) + L-serine + ATP = L-seryl-tRNA(Ser) + AMP + diphosphate + H(+) [RHEA:12292]
  tRNA(Sec) + L-serine + ATP = L-seryl-tRNA(Sec) + AMP + diphosphate + H(+) [RHEA:42580]
